Carbamoyl phosphate degradation in Halanaerobium kushneri

Class: Metabolic intermediate metabolism. Proteins placed by automatic annotation (unreviewed entries).

Sub-pathway: CO(2) and NH(3) from carbamoyl phosphate
Step 1 of 1: carbamate kinase (EC 2.7.2.2). Genes: SAMN05421834_11411 (A0A1N6YBZ8)
  hydrogencarbonate + NH4(+) + ATP = carbamoyl phosphate + ADP + H2O + H(+) [RHEA:10152]
